Fructose and mannose metabolism in Brachymonas chironomi DSM 19884
Subsystem of EMBL GEMs Brachymonas chironomi DSM 19884, a genome-scale metabolic model of Brachymonas chironomi DSM 19884. It holds 3 reactions and 3 genes.
The model file names no subsystems; reactions are grouped by the subsystem or pathway that their identifiers have in BiGG, VMH, KEGG or MetaCyc, so a group may be only a fragment of its pathway.

reaction | equation | compartment | EC | gene rule | PMID
D Fructose 1 phosphate D glyceraldehyde 3 phosphate lyase | D-Fructose 1-phosphate <-> Dihydroxyacetone phosphate + D-Glyceraldehyde | cytosol | 4.1.2.13 | WP_018714844.1 | -
Mannose 1 phosphate guanylyltransferase | GTP + H+ + D-Mannose 1-phosphate -> GDP-D-mannose + Diphosphate | cytosol | 2.7.7.13 | WP_018716128.1 | -
D sorbitol dehydrogenase  D fructose producing | NAD+ + D-Sorbitol -> D-Fructose + H+ + NADH | cytosol | 1.1.1.15 | WP_004357654.1 | -